A KEGG organism pathway
Organism: Brevibacterium casei (Prokaryotes > Bacteria > Actinomycetota > Brevibacterium)
The steps and any description are KEGG's general ones. This genome's genes are matched to them by orthology.
Only part of this genome's gene assignments is listed here.

Reactions
  L-Glutamate => gamma-L-Glutamyl-L-cysteine. ATP + L-Glutamate + L-Cysteine <=> ADP + Orthophosphate + gamma-L-Glutamyl-L-cysteine (R00894, EC 6.3.2.2). Catalysed by glutamate---cysteine ligase / carboxylate-amine ligase: I6G59_17680.
  Cys-Gly => Glycine + L-Cysteine. Cys-Gly + H2O <=> L-Cysteine + Glycine (R00899, EC 3.4.11.2). Catalysed by aminopeptidase N: pepN (I6G59_00950), pepN (I6G59_11505).
  R-S-Cysteinylglycine => S-Substituted L-cysteine + Glycine. R-S-Cysteinylglycine + H2O <=> S-Substituted L-cysteine + Glycine (R04951, EC 3.4.11.2). Catalysed by aminopeptidase N: pepN.
  NADP+ => NADPH. 6-Phospho-D-gluconate + NADP+ <=> D-Ribulose 5-phosphate + CO2 + NADPH + H+ (R01528, EC 1.1.1.44). Catalysed by 6-phosphogluconate dehydrogenase: gndA (I6G59_17590).

This pathway is Glutathione metabolism - Brevibacterium casei.
KEGG pathway bcau00480
Class: Metabolism > Metabolism of other amino acids
